Agmatine biosynthesis in Synechococcus elongatus PCC 7942 = FACHB-805

Class: Amine and polyamine biosynthesis. Proteins placed by automatic annotation (unreviewed entries).

Sub-pathway: agmatine from L-arginine
Step 1 of 1: arginine decarboxylase (EC 4.1.1.19). Genes: speA (Synpcc7942_1037, Q31PF2)
  L-arginine + H(+) = agmatine + CO2 [RHEA:17641]
